CDP-diacylglycerol biosynthesis in Stenotrophomonas chelatiphaga

Class: Phospholipid metabolism. Proteins placed by automatic annotation (unreviewed entries).

Sub-pathway: CDP-diacylglycerol from sn-glycerol 3-phosphate
Step 1 of 3: glycerol-3-phosphate 1-O-acyltransferase (EC 2.3.1.15). Genes: plsB (ABB28_05740, A0A0R0D9A0)
  sn-glycerol 3-phosphate + an acyl-CoA = a 1-acyl-sn-glycero-3-phosphate + CoA [RHEA:15325]
Step 3 of 3: phosphatidate cytidylyltransferase (EC 2.7.7.41). Genes: ABB28_06475 (A0A0R0DB09)
  a 1,2-diacyl-sn-glycero-3-phosphate + CTP + H(+) = a CDP-1,2-diacyl-sn-glycerol + diphosphate [RHEA:16229]
